Starch and sucrose metabolism - Castanea sativa (European chestnut)
KEGG pathway csaa00500
Organism: Castanea sativa (European chestnut) (Eukaryotes > Plants > Eudicots > Beech family)
Genes are placed on KEGG's reference pathway by orthology. The organism may not use every step.
Only part of this genome's gene assignments is listed here.
Class: Metabolism > Carbohydrate metabolism

Reactions
- ADP-glucose => Amylose. ADP-glucose + Amylose <=> ADP + Amylose (R02421, EC 2.4.1.21, 2.4.1.242). Catalysed by starch synthase: 142611794, 142619634, 142626094, 142636018, 142636155, 142642942; granule-bound starch synthase: 142617716, 142641275.
- UDP-glucose => Amylose. UDP-glucose + Amylose <=> UDP + Amylose (R00292, EC 2.4.1.242). Catalysed by granule-bound starch synthase: 142617716, 142641275.
- Starch => D-Glucose 1-phosphate. Starch + Orthophosphate <=> Amylose + D-Glucose 1-phosphate (R02111, EC 2.4.1.1). Catalysed by glycogen phosphorylase: 142610690; 4-alpha-glucanotransferase: 142625646.
- D-Glucose => D-Glucose 6-phosphate. ATP + D-Glucose <=> ADP + D-Glucose 6-phosphate (R00299, EC 2.7.1.1). Catalysed by hexokinase: 142618341.
- D-Glucose 6-phosphate <=> D-Fructose 6-phosphate (R00771, EC 5.3.1.9). Catalysed by glucose-6-phosphate isomerase: 142619845.
- UDP-glucose + D-Glucose 6-phosphate => alpha,alpha'-Trehalose 6-phosphate. UDP-glucose + alpha-D-Glucose 6-phosphate <=> UDP + alpha,alpha'-Trehalose 6-phosphate (R02737, EC 2.4.1.15). Catalysed by trehalose 6-phosphate synthase/phosphatase: 142613317, 142615829, 142616307, 142627629, 142630049, 142631023, 142634342, 142637137.
- alpha,alpha'-Trehalose 6-phosphate => alpha,alpha-Trehalose. alpha,alpha'-Trehalose 6-phosphate + H2O <=> alpha,alpha-Trehalose + Orthophosphate (R02778, EC 3.1.3.12). Catalysed by trehalose 6-phosphate phosphatase: 142627835; trehalose 6-phosphate synthase/phosphatase: 142613317, 142615829, 142616307, 142627629, 142630049, 142631023, 142634342, 142637137.
- Cellobiose => D-Glucose. Cellobiose + H2O <=> 2 D-Glucose (R00306, EC 3.2.1.21). Catalysed by beta-glucosidase: 142636741; beta-glucosidase: 142609763.
- Cellulose => Cellodextrin. Cellulose + H2O <=> Cellulose + Cellodextrin (R11307, EC 3.2.1.4). Catalysed by endoglucanase: 142607179, 142613600, 142621093.
- Cellodextrin => Cellobiose + D-Glucose. Cellodextrin + (n-2) H2O <=> (n-2) D-Glucose + Cellobiose (R02887, EC 3.2.1.21). Catalysed by beta-glucosidase: 142636741; beta-glucosidase: 142609763.
- Cellodextrin <=> Cellobiose (R11308, EC 3.2.1.4). Catalysed by endoglucanase: 142607179, 142613600, 142621093.
- ADP-glucose => D-Glucose 1-phosphate. ADP-glucose + H2O <=> AMP + D-Glucose 1-phosphate (R00951, EC 3.6.1.21). Catalysed by ADP-sugar diphosphatase: 142612636.
- Starch <=> Dextrin + Maltose (R02112, EC 3.2.1.1, 3.2.1.2). Catalysed by alpha-amylase: 142627736; beta-amylase: 142613568, 142613648, 142640997, 142641353.
- Maltose => D-Glucose. Maltose + H2O <=> 2 D-Glucose (R00028, EC 3.2.1.20). Catalysed by alpha-glucosidase: 142633707, 142636179.
- Maltose => D-Glucose + Amylose. Amylose + n D-Glucose <=> n Maltose (R05196, EC 2.4.1.25). Catalysed by 4-alpha-glucanotransferase: 142625646.
- Maltodextrin => Maltose. Maltodextrin + H2O <=> Maltose (R11262, EC 3.2.1.1, 3.2.1.2). Catalysed by alpha-amylase: 142627736; beta-amylase: 142613568, 142613648, 142640997, 142641353.
- UDP-glucose => D-Glucose 1-phosphate. UDP-glucose + H2O <=> UMP + D-Glucose 1-phosphate (R00287, EC 3.6.1.9). Catalysed by ectonucleotide pyrophosphatase/phosphodiesterase family member 1/3: 142619775.
- UDP-glucose => Sucrose 6'-phosphate. UDP-glucose + D-Fructose 6-phosphate <=> UDP + Sucrose 6'-phosphate (R00766, EC 2.4.1.14). Catalysed by sucrose-phosphate synthase: 142613984, 142619825, 142621496.
- Sucrose => D-Glucose + D-Fructose. Sucrose + H2O <=> D-Fructose + D-Glucose (R00801, EC 3.2.1.20). Catalysed by alpha-glucosidase: 142633707, 142636179.
- D-Fructose => D-Fructose 6-phosphate. ATP + D-Fructose <=> ADP + D-Fructose 6-phosphate (R00760, EC 2.7.1.1, 2.7.1.4). Catalysed by hexokinase: 142618341; fructokinase: 142630431.
- D-Fructose + UDP-glucose => Sucrose. UDP-glucose + D-Fructose <=> UDP + Sucrose (R00806, EC 2.4.1.13). Catalysed by sucrose synthase: 142613592, 142625772, 142630790, 142642334, 142643311, 142643312.
- 1,3-beta-D-Glucan => D-Glucose. 1,3-beta-D-Glucan + H2O <=> D-Glucose + 1,3-beta-D-Glucan (R00308, EC 3.2.1.39). Catalysed by glucan endo-1,3-beta-glucosidase 4: 142607375.
- beta-D-Glucoside => D-Glucose. beta-D-Glucoside + H2O <=> D-Glucose + ROH (R03527, EC 3.2.1.21). Catalysed by beta-glucosidase: 142636741; beta-glucosidase: 142609763.

Modules complete in this genome
- Glycogen biosynthesis, glucose-1P => glycogen/starch (M00854)
